Protein lipoylation via endogenous pathway in Roseateles toxinivorans

Class: Protein modification. Proteins placed by automatic annotation (unreviewed entries).

Sub-pathway: protein N(6)-(lipoyl)lysine from octanoyl-[acyl-carrier-protein]
Step 1 of 2: lipoyl(octanoyl) transferase (EC 2.3.1.181). Genes: lipB (DES47_102987, A0A4R6QQP6)
  octanoyl-[ACP] + L-lysyl-[protein] = N(6)-octanoyl-L-lysyl-[protein] + holo-[ACP] + H(+) [RHEA:17665]
Step 2 of 2: lipoyl synthase (EC 2.8.1.8). Genes: lipA (DES47_102988, A0A4R6QTP0)
  [[Fe-S] cluster scaffold protein carrying a second [4Fe-4S](2+) cluster] + N(6)-octanoyl-L-lysyl-[protein] + 2 oxidized [2Fe-2S]-[ferredoxin] + 2 S-adenosyl-L-methionine + 4 H(+) = [[Fe-S] cluster scaffold protein] + N(6)-[(R)-dihydrolipoyl]-L-lysyl-[protein] + 4 Fe(3+) + 2 hydrogen sulfide + 2 5'-deoxyadenosine + 2 L-methionine + 2 reduced [2Fe-2S]-[ferredoxin] [RHEA:16585]
